L-histidine degradation into L-glutamate in Microbispora rosea

Class: Amino-acid degradation. Proteins placed by automatic annotation (unreviewed entries).

Sub-pathway: N-formimidoyl-L-glutamate from L-histidine
Step 1 of 3: histidine ammonia-lyase (EC 4.3.1.3). Genes: SAMN05421833_103189 (A0A1N6UX26)
  L-histidine = trans-urocanate + NH4(+) [RHEA:21232]
Step 2 of 3: urocanate hydratase (EC 4.2.1.49). Genes: hutU (SAMN05421833_111109, A0A1N7C8B5)
  4-imidazolone-5-propanoate = trans-urocanate + H2O [RHEA:13101]
Step 3 of 3: imidazolonepropionase (EC 3.5.2.7). Genes: hutI (SAMN05421833_108175, A0A1N7AG67)
  4-imidazolone-5-propanoate + H2O = N-formimidoyl-L-glutamate [RHEA:23660]
